# RNA biosynthesis > transcriptional regulation > B3  transcription factor superfamily > transcription factor (ARF)

Organism: Sorghum bicolor
Source: MapMan bin assignment (PLAZA 5.0)

Genes assigned to this bin (25):
LOC110433899 LOC110435301 LOC8056016 LOC8061613 LOC8062825 LOC8063839 LOC8064058 LOC8064947 LOC8065457 LOC8067406 LOC8068888 LOC8070167 LOC8074178 LOC8074594 LOC8074686 LOC8074777 LOC8076516 LOC8078083 LOC8080341 LOC8081300 LOC8081337 LOC8082556 LOC8082594 LOC8082971 Sobic.003G251700

Identifier: 15.5.5.1
Parent bin: RNA biosynthesis > transcriptional regulation > B3  transcription factor superfamily
